# Teichoic acid biosynthesis - Pseudanabaena galeata
KEGG pathway pgx00552
Organism: Pseudanabaena galeata (Prokaryotes > Bacteria > Cyanobacteriota > Pseudanabaena)
The steps and any description are KEGG's general ones. This genome's genes are matched to them by orthology.
Only part of this genome's gene assignments is listed here.
Class: Metabolism > Glycan biosynthesis and metabolism

Genes
  OA858_00155: LCP family protein [K01005; EC 2.7.8.-]
